One subsystem of AGORA2 Paraeggerthella hongkongensis RC2 2, a genome-scale metabolic model of Paraeggerthella hongkongensis RC2 2, version 2.01: 7 reactions and 6 genes.
Reactions are grouped by the subsystem they have in other AGORA2 strains.

1. Alanine Racemase, EC 5.1.1.1
   L-alanine <-> D-alanine  (cytoplasm)
   Genes: C1879_RS08855

2. D-alanine--D-alanine ligase (EC 6.3.2.4)
   2 D-alanine + ATP -> ADP + D-Alanyl-D-alanine + proton + hydrogenphosphate  (cytoplasm)

3. Argininosuccinate Synthase, EC 6.3.4.5
   L-aspartate + ATP + L-citrulline -> AMP + N(omega)-(L-Arginino)succinate + proton + Diphosphate  (cytoplasm)
   Genes: C1879_RS10135

4. Argininosuccinate Lyase, EC 4.3.2.1
   N(omega)-(L-Arginino)succinate <-> L-arginine + Fumarate  (cytoplasm)
   Genes: C1879_RS10130

5. Asparagine Synthase (Glutamine-Hydrolysing), EC 6.3.5.4
   L-aspartate + ATP + L-glutamine + Water -> AMP + L-asparagine + L-glutamate + proton + Diphosphate  (cytoplasm)
   Genes: C1879_RS05825

6. Aspartate Transaminase, EC 2.6.1.1
   2-Oxoglutarate + L-aspartate <-> L-glutamate + Oxaloacetate  (cytoplasm)
   Genes: C1879_RS08435 or C1879_RS08535

7. L-aspartase, EC 4.3.1.1
   L-aspartate -> Fumarate + Ammonium  (cytoplasm)

Subsystem: Alanine and aspartate metabolism